Phosphatidylinositol phosphate biosynthesis in Mycobacterium nonchromogenicum

Class: Phospholipid metabolism. Proteins placed by automatic annotation (unreviewed entries).

Member. Genes: AWC18_01315 (A0A1X1YVV6)
  a CDP-1,2-diacyl-sn-glycerol + 1D-myo-inositol 3-phosphate = a 1,2-diacyl-sn-glycero-3-phospho-(1D-myo-inositol-3-phosphate) + CMP + H(+) [RHEA:60504]
  1,2-di-(9Z-octadecenoyl)-sn-glycero-3-cytidine-5'-diphosphate + 1D-myo-inositol 3-phosphate = 1,2-di-(9Z-octadecenoyl)-sn-glycero-3-phospho-(1D-myo-inositol-3-phosphate) + CMP + H(+) [RHEA:61216]
